Streptococcus pyogenes NCTC12062

Carbohydrate-active enzymes of this genome, by CAZy family (locus or protein name [GenBank protein]).
Taxonomy ID: 1314
Lineage: cellular organisms; Bacteria; Bacillati; Bacillota; Bacilli; Lactobacillales; Streptococcaceae; Streptococcus
Glycoside Hydrolases (GH) in 23 proteins; GlycosylTransferases (GT) in 15 proteins; Polysaccharide Lyases (PL) in 4 proteins; Carbohydrate Esterases (CE) in 2 proteins; Carbohydrate-Binding Modules (CBM) in 3 proteins

GH1
  NCTC12062_00784 (Bgla_1) [SQF27364.1]
  NCTC12062_01592 (LacG) [SQF28899.1]
  NCTC12062_01368 (Bgla_2) [SQF28482.1]
  NCTC12062_00562 (GmuD) [SQF26815.1]
GH2
  NCTC12062_00570 (LacZ) [SQF26829.1]
GH13
  NCTC12062_01634 (DexB) [SQF28990.1]
  NCTC12062_01735 (DexS) [SQF29208.1]
GH18
  NCTC12062_00380 (EndoS) [SQF26608.1]
GH23
  NCTC12062_00932 [SQF27611.1]
GH25
  NCTC12062_01058 [SQF27865.1]
  NCTC12062_01348 (Amid_2) [SQF28463.1]
GH32
  NCTC12062_00378 (ScrB) [SQF26606.1]
GH38
  NCTC12062_00558 (MngB) [SQF26808.1]
GH73
  NCTC12062_00415 (Amid_1) [SQF26650.1]
  NCTC12062_01182 (Mur1.2) [SQF28171.1]
  NCTC12062_01183 [SQF28174.1]
GH77
  NCTC12062_00807 (MalQ) [SQF27410.1]
GH84
  NCTC12062_00561 (HyL) [SQF26814.1]
GH88
  NCTC12062_01327 (UgL) [SQF28439.1]
GH125
  NCTC12062_00559 [SQF26810.1]
GH170
  NCTC12062_00785 [SQF27366.1]
GHnc
  NCTC12062_01817 (IsaA) [SQF29500.1]
GT2
  NCTC12062_01238 [SQF28297.1]
  NCTC12062_01241 (HyaD) [SQF28305.1]
  NCTC12062_01825 (HasA) [SQF29519.1]
  NCTC12062_01244 (RgpbC) [SQF28312.1]
  NCTC12062_01424 (YfdH) [SQF28555.1]
GT4
  NCTC12062_01419 [SQF28544.1]
  NCTC12062_01418 (YwaG) [SQF28542.1]
  NCTC12062_01245 (RgpaC) [SQF28314.1]
GT28
  NCTC12062_00619 (MurG) [SQF26891.1]
GT35
  NCTC12062_00808 (GlgP) [SQF27412.1]
GT51
  NCTC12062_00511 (Pbp1A) [SQF26757.1]
  NCTC12062_01705 (PonA) [SQF29138.1]
  NCTC12062_00130 (PbpD) [SQF26200.1]
GT81
  NCTC12062_01397 [SQF28511.1]
GT119
  NCTC12062_01342 (FtsW) [SQF28453.1]
PL8
  NCTC12062_01039 (HylA) [SQF27834.1]
PL12
  NCTC12062_01331 [SQF28443.1]
PL16
  NCTC12062_01065 [SQF27880.1]
  NCTC12062_00694 [SQF27065.1]
CE4
  NCTC12062_00752 (DeadD) [SQF27303.1]
CE9
  NCTC12062_00476 (NagA) [SQF26717.1]
CBM41+CBM41+CBM48+GH13
  NCTC12062_01633 (PulA) [SQF28988.1]
CBM50
  NCTC12062_01453 [SQF28611.1]